S-adenosyl-L-methionine biosynthesis in Streptococcus pantholopis

Class: Amino-acid biosynthesis. Proteins placed by automatic annotation (unreviewed entries).

Sub-pathway: S-adenosyl-L-methionine from L-methionine
Step 1 of 1: methionine adenosyltransferase (EC 2.5.1.6). Genes: metK (A0O21_06160, A0A172Q8B4), metK (A0O21_08985, A0A172Q9I3)
  L-methionine + ATP + H2O = S-adenosyl-L-methionine + phosphate + diphosphate [RHEA:21080]
